A KEGG organism pathway
Organism: Bucephala clangula (common goldeneye) (Eukaryotes > Animals > Birds > Anseriformes)
Projected from a reference pathway through KEGG orthologs, so not all of it need apply to this organism.
Only part of this genome's gene assignments is listed here.

[Interactions and regulation (reference wiring, genes placed by orthology)]
PTCH1/PTCH2 inhibits SMO.
The complex of ARRB1 + KIF3A activates GLI1/GLI2/GLI3.
GLI1/GLI2/GLI3 binds SUFU and KIF7.
KIF3A binds ARRB1.
3',5'-Cyclic AMP activates PRKACB.
PRKACB binds CSNK1D and GSK3B.
PRKACB activates GLI1/GLI2/GLI3 by phosphorylation.
HHIP inhibits SHH.
SHH activates PTCH1/PTCH2 and CDON.
PTCH1/PTCH2 binds CDON.
MGRN1 inhibits SMO.
MOSMO inhibits SMO.
EVC binds SMO.
SMO inhibits PRKACB.
SMO binds ARRB1.
CSNK1D activates SMO by phosphorylation.
GLI1/GLI2/GLI3 represses expression of GLI1/GLI2/GLI3, PTCH1/PTCH2, HHIP, CCND1 and BCL2.
CUL1 binds BTRC/FBXW11.
The complex of CUL1 + BTRC/FBXW11 ubiquitinates GLI1/GLI2/GLI3.
CUL3 ubiquitinates SUFU.
CUL3 ubiquitinates GLI1/GLI2/GLI3.
GLI1/GLI2/GLI3 induces expression of GLI1/GLI2/GLI3, PTCH1/PTCH2, HHIP, CCND1 and BCL2.

[Genes]
BCL2 (308440833): apoptosis regulator Bcl-2 [K02161]
GSK3B (308448259): glycogen synthase kinase 3 beta [K03083; EC 2.7.11.26]
CUL1 (308443569): cullin 1 [K03347]
BTRC (308446145): F-box and WD-40 domain protein 1/11 [K03362]
FBXW11 (308449461): F-box and WD-40 domain protein 1/11 [K03362]
CUL3 (308447419): cullin 3 [K03869]
PRKACB (308446870): protein kinase A [K04345; EC 2.7.11.11]
ARRB1 (308445331): beta-arrestin [K04439]
CCND1 (308444338): G1/S-specific cyclin-D1 [K04503]
PTCH1 (308455155): patched 1 [K06225]
SMO (308442117): smoothened [K06226]
SUFU (308445966): suppressor of fused [K06229]
GLI3 (308443837): zinc finger protein GLI3 [K06230]
HHIP (308442639): hedgehog interacting protein [K06231]
CSNK1D (308450941): casein kinase 1, delta [K08959; EC 2.7.11.1]
KIF3A (308449391): kinesin family member 3A [K10394]
MGRN1 (308449565): E3 ubiquitin-protein ligase MGRN1 [K10604; EC 2.3.2.27]
PTCH2 (308446502): patched 2 [K11101]
SHH (308443451): sonic hedgehog [K11988]
GLI1 (308453918): zinc finger protein GLI1 [K16797]
GLI2 (308445731): zinc finger protein GLI2 [K16798]
KIF7 (308447902): kinesin family member 7 [K18806]
EVC (308442539): ellis van creveld syndrome protein 1 [K19605]
CDON (308452238): cell adhesion molecule-related/down-regulated by oncogenes [K20033]
MOSMO (308449559): modulator of smoothened protein [K23663]

The pathway described above: Hedgehog signaling pathway - Bucephala clangula (common goldeneye)
KEGG pathway bcla04340
Class: Environmental Information Processing > Signal transduction

The Hedgehog (Hh) signaling pathway has numerous roles in the control of cell proliferation, tissue patterning, stem cell maintenance and development. The primary cilium is an important center for transduction of the Hedgehog signal in vertebrates. In Hh's absence, the Ptch receptor localizes to the cilium, where it inhibits Smo activation. Gli proteins are phosphorylated by PKA, CKI and GSK3B and partially degraded into truncated Gli repressor form (GliR) that suppresses Hh target gene transcription in the nucleus. In Hh's presence, Ptch disappears from the cilium, and activated Smo contributes to the translocation of the protein complex Gli, Sufu, Kif7 to ciliary tip, where Gli dissociates from the negative regulator Sufu. The production of Gli activator form (GliA) occurs and the increased nuclear accumulation of GliA results in activation transcription of Hh target genes.
